TRNA-queuosine biosynthesis in Rubripirellula obstinata

Class: tRNA modification. Proteins placed by automatic annotation (unreviewed entries).

Member: preQ1 synthase (EC 1.7.1.13). Genes: queF (LF1_17020, A0A5B1CIC3)
  7-aminomethyl-7-carbaguanine + 2 NADP(+) = 7-cyano-7-carbaguanine + 2 NADPH + 3 H(+) [RHEA:13409]
Member: tRNA-guanosine(34) preQ1 transglycosylase (EC 2.4.2.29). Genes: tgt (LF1_18560, A0A5B1CHB5)
  7-aminomethyl-7-carbaguanine + guanosine(34) in tRNA = 7-aminomethyl-7-carbaguanosine(34) in tRNA + guanine [RHEA:24104]
Member: S-adenosylmethionine:tRNA ribosyltransferase-isomerase (EC 2.4.99.17). Genes: queA (LF1_13110, A0A5B1CC82)
  7-aminomethyl-7-carbaguanosine(34) in tRNA + S-adenosyl-L-methionine = epoxyqueuosine(34) in tRNA + adenine + L-methionine + 2 H(+) [RHEA:32155]
